# DNA damage response > nucleotide excision repair (NER) > transcription-coupled nucleotide excision repair (TC-NER) > DNA repair factor (UVSSA)

Organism: Eucalyptus grandis
Source: MapMan bin assignment (PLAZA 5.0)

Genes assigned to this bin (1):
- Eucgr.A01924

Identifier: 14.6.2.4
Parent bin: DNA damage response > nucleotide excision repair (NER) > transcription-coupled nucleotide excision repair (TC-NER)
